Ubiquinone biosynthesis in Piloderma croceum F 1598

Class: Cofactor biosynthesis. Proteins placed by automatic annotation (unreviewed entries).

Member: 2-methoxy-6-polyprenyl-1,4-benzoquinol methylase (EC 2.1.1.201). Genes: COQ5 (PILCRDRAFT_812935, A0A0C3FXL5)
  a 2-methoxy-6-(all-trans-polyprenyl)benzene-1,4-diol + S-adenosyl-L-methionine = a 5-methoxy-2-methyl-3-(all-trans-polyprenyl)benzene-1,4-diol + S-adenosyl-L-homocysteine + H(+) [RHEA:28286]
Member: 4-hydroxybenzoate polyprenyltransferase (EC 2.5.1.39). Genes: PILCRDRAFT_157725 (A0A0C3BWQ0)
  an all-trans-polyprenyl diphosphate + 4-hydroxybenzoate = a 4-hydroxy-3-(all-trans-polyprenyl)benzoate + diphosphate [RHEA:44504]
Member: 3-demethoxyubiquinol 3-hydroxylase (EC 1.14.99.60). Genes: COQ7 (PILCRDRAFT_822207, A0A0C3FNW9)
  a 5-methoxy-2-methyl-3-(all-trans-polyprenyl)benzene-1,4-diol + AH2 + O2 = a 3-demethylubiquinol + A + H2O [RHEA:50908]
Member: 4-hydroxy-3-methoxy-5-polyprenylbenzoate decarboxylase (EC 4.1.1.130). Genes: COQ4 (PILCRDRAFT_822560, A0A0C3FKF6)
  a 4-hydroxy-3-methoxy-5-(all-trans-polyprenyl)benzoate + H(+) = a 2-methoxy-6-(all-trans-polyprenyl)phenol + CO2 [RHEA:81179]
Member: 4-hydroxy-3-polyprenylbenzoate 5-hydroxylase (EC 1.14.15.45); 2-methoxy-6-polyprenylphenol 4-hydroxylase (EC 1.14.15.46). Genes: COQ6 (PILCRDRAFT_819888, A0A0C3FF90)
  a 4-hydroxy-3-(all-trans-polyprenyl)benzoate + 2 reduced [2Fe-2S]-[ferredoxin] + O2 + 2 H(+) = a 3,4-dihydroxy-5-(all-trans-polyprenyl)benzoate + 2 oxidized [2Fe-2S]-[ferredoxin] + H2O [RHEA:81195]
  a 2-methoxy-6-(all-trans-polyprenyl)phenol + 2 reduced [2Fe-2S]-[ferredoxin] + O2 + 2 H(+) = a 2-methoxy-6-(all-trans-polyprenyl)benzene-1,4-diol + 2 oxidized [2Fe-2S]-[ferredoxin] + H2O [RHEA:81183]
Other members. Genes: PILCRDRAFT_817609 (A0A0C3FYV2)
